Murein Biosynthesis in Photobacterium aquae CGMCC 1 12159
Subsystem of EMBL GEMs Photobacterium aquae CGMCC 1 12159, a genome-scale metabolic model of Photobacterium aquae CGMCC 1 12159. It holds 12 reactions and 8 genes.
The model file names no subsystems; reactions are grouped by the subsystem or pathway that their identifiers have in BiGG, VMH, KEGG or MetaCyc, so a group may be only a fragment of its pathway.

1. Murein D,D-carboxypeptidase (murein5p3p) (periplasm), EC 3.4.16.4
   H2O + Two linked disacharide pentapeptide and tripeptide murein units (uncrosslinked, middle of chain) -> D-Alanine + Two linked disacharide tetrapeptide and tripeptide murein units (uncrosslinked, middle of chain)  (periplasm)
   Genes: WP_047878499.1 or WP_047879694.1

2. Murein polymerizing transglycosylase
   2 Undecaprenyl-diphospho-N-acetylmuramoyl-(N-acetylglucosamine)-L-ala-D-glu-meso-2,6-diaminopimeloyl-D-ala-D-ala [cytosol] -> 2 H+ [cytosol] + 2 Undecaprenyl diphosphate [cytosol] + Two linked disacharide pentapeptide murein units (uncrosslinked, middle of chain) [periplasm]
   Genes: WP_047877833.1 or WP_047878676.1 or (WP_047877833.1 and WP_047879684.1) or (WP_047878676.1 and WP_047879684.1)

3. Murein crosslinking transpeptidase 1A:(A2pm->D-ala) (periplasm)
   Two linked disacharide pentapeptide murein units (uncrosslinked, middle of chain) -> D-Alanine + Two disacharide linked murein units, pentapeptide crosslinked tetrapeptide (A2pm->D-ala) (middle of chain)  (periplasm)
   Genes: WP_047877833.1 or WP_047878502.1 or WP_047878587.1 or WP_047878676.1

4. Murein D,D-carboxypeptidase (murein5px4p) (periplasm), EC 3.4.16.4
   H2O + Two disacharide linked murein units, pentapeptide crosslinked tetrapeptide (A2pm->D-ala) (middle of chain) -> D-Alanine + Two disacharide linked murein units, tetrapeptide corsslinked tetrapeptide (A2pm->D-ala) (middle of chain)  (periplasm)
   Genes: WP_047878499.1 or WP_047879694.1

5. Murein L,D-carboxypeptidase (murein5px4p) (periplasm), EC 3.4.17.13
   H2O + Two disacharide linked murein units, pentapeptide crosslinked tetrapeptide (A2pm->D-ala) (middle of chain) -> D-Alanyl-D-alanine + Two disacharide linked murein units, tripeptide crosslinked tetrapeptide (A2pm->D-ala) (middle of chain)  (periplasm)

6. Murein crosslinking transpeptidase 1B:(A2pm->A2pm) (periplasm)
   Two linked disacharide pentapeptide murein units (uncrosslinked, middle of chain) -> D-Alanyl-D-alanine + Two disacharide linked murein units, pentapeptide corsslinked tripeptide (A2pm->A2pm) (middle of chain)  (periplasm)
   Genes: WP_047877833.1 or WP_047878676.1

7. Murein L,D-carboxypeptidase (murein5px3p) (periplasm), EC 3.4.17.13
   H2O + Two disacharide linked murein units, pentapeptide corsslinked tripeptide (A2pm->A2pm) (middle of chain) -> D-Alanyl-D-alanine + Two disacharide linked murein units, tripeptide crosslinked tripeptide (A2pm->A2pm) (middle of chain)  (periplasm)

8. Murein D,D-carboxypeptidase (murein5p5p) (periplasm), EC 3.4.16.4
   H2O + Two linked disacharide pentapeptide murein units (uncrosslinked, middle of chain) -> D-Alanine + Two linked disacharide pentapeptide and tetrapeptide murein units (uncrosslinked, middle of chain)  (periplasm)
   Genes: WP_047878499.1 or WP_047879694.1

9. Murein D,D-carboxypeptidase (murein5p4p) (periplasm), EC 3.4.16.4
   H2O + Two linked disacharide pentapeptide and tetrapeptide murein units (uncrosslinked, middle of chain) -> D-Alanine + Two linked disacharide tetrapeptide murein units (uncrosslinked, middle of chain)  (periplasm)
   Genes: WP_047878499.1 or WP_047879694.1

10. Murein polymerizing transglycosylase 2 (three linked units)
   Undecaprenyl-diphospho-N-acetylmuramoyl-(N-acetylglucosamine)-L-ala-D-glu-meso-2,6-diaminopimeloyl-D-ala-D-ala [cytosol] + Two linked disacharide pentapeptide murein units (uncrosslinked, middle of chain) [periplasm] -> H+ [cytosol] + Undecaprenyl diphosphate [cytosol] + Three linked disacharide pentapeptide murein units (uncrosslinked, middle of chain) [periplasm]
   Genes: WP_047877833.1 or WP_047878676.1 or WP_084722200.1 or (WP_047877833.1 and WP_047879684.1) or (WP_047878676.1 and WP_047879684.1)

11. Murein crosslinking transpeptidase 1A:(A2pm->D-ala) (periplasm)
   Three linked disacharide pentapeptide murein units (uncrosslinked, middle of chain) -> 2 D-Alanine + Three disacharide linked murein units (pentapeptide crosslinked tetrapeptide (A2pm->D-ala) tetrapeptide corsslinked tetrapeptide (A2pm->D-ala)) (middle of chain)  (periplasm)
   Genes: WP_047877833.1 or WP_047878502.1 or WP_047878587.1 or WP_047878676.1

12. Murein D,D-carboxypeptidase (murein5px4px4p) (periplasm), EC 3.4.16.4
   H2O + Three disacharide linked murein units (pentapeptide crosslinked tetrapeptide (A2pm->D-ala) tetrapeptide corsslinked tetrapeptide (A2pm->D-ala)) (middle of chain) -> D-Alanine + Three disacharide linked murein units (tetrapeptide crosslinked tetrapeptide (A2pm->D-ala) & tetrapeptide corsslinked tetrapeptide (A2pm->D-ala)) (middle of chain)  (periplasm)
   Genes: WP_047878499.1 or WP_047879694.1